Cell wall organisation > cutin and suberin > export > suberin/cutin lipid exporter (DSO)
Medicago truncatula, MapMan bin assignment (PLAZA 5.0)

Identifier: 21.9.4.1
Parent bin: Cell wall organisation > cutin and suberin > export

Genes assigned to this bin (1):
- Medtr6g066240
